Gut microbiome atlas model msp_0937: Primary bile acid biosynthesis
Organism: unclassified Sutterellaceae (metagenomic species pangenome msp_0937)
4 reactions.
The model file names no subsystems; reactions are grouped by the subsystem or pathway that their identifiers have in BiGG, VMH, KEGG or MetaCyc, so a group may be only a fragment of its pathway.

reaction | equation | compartment | EC | gene rule | PMID
3alpha,7alpha-Dihydroxy-5beta-cholestane:NAD+ oxidoreductase | NADH + H+ + 7alpha-Hydroxy-5beta-cholestan-3-one → NAD + 5beta-Cholestane-3alpha,7alpha-diol | cytosol | 1.1.1.50, 1.1.1.53 | - | -
3alpha,7alpha-Dihydroxy-5beta-cholestane:NADP+ oxidoreductase | NADPH + H+ + 7alpha-Hydroxy-5beta-cholestan-3-one → NADP + 5beta-Cholestane-3alpha,7alpha-diol | cytosol | 1.1.1.50, 1.1.1.53 | - | -
3alpha,7alpha,12alpha-Trihydroxy-5beta-cholestane:NAD+ | NADH + H+ + 7alpha,12alpha-Dihydroxy-5beta-cholestan-3-one → NAD + 3alpha,7alpha,12alpha-Trihydroxycoprostane | cytosol | 1.1.1.50, 1.1.1.53 | - | -
3alpha,7alpha,12alpha-Trihydroxy-5beta-cholestane:NADP+ | NADPH + H+ + 7alpha,12alpha-Dihydroxy-5beta-cholestan-3-one → NADP + 3alpha,7alpha,12alpha-Trihydroxycoprostane | cytosol | 1.1.1.50, 1.1.1.53 | - | -